Cell wall organisation > cell wall proteins > expansin activities > beta-class expansin
Cenchrus purpureus, MapMan bin assignment (PLAZA 5.0)

Identifier: 21.4.2.3
Parent bin: Cell wall organisation > cell wall proteins > expansin activities

Genes assigned to this bin (3):
- GWHGAORA022157
- GWHGAORA024622
- GWHGAORA059984
